Biosynthesis of vancomycin group antibiotics - Sphingomonas naphthae
KEGG pathway snap01055
Organism: Sphingomonas naphthae (Prokaryotes > Bacteria > Alphaproteobacteria > Sphingomonas)
Projected from a reference pathway through KEGG orthologs, so not all of it need apply to this organism.
Class: Metabolism > Metabolism of terpenoids and polyketides

## Reactions
* dTDP-glucose => dTDP-4-oxo-6-deoxy-D-glucose. dTDP-glucose <=> dTDP-4-oxo-6-deoxy-D-glucose + H2O (R06513, EC 4.2.1.46). Catalysed by dTDP-glucose 4,6-dehydratase: rfbB (PQ455_06300).
* (S)-4-Hydroxymandelate => 4-Hydroxyphenylglyoxylate. (S)-4-Hydroxymandelate + Oxygen <=> 4-Hydroxyphenylglyoxylate + Hydrogen peroxide (R06633, EC 1.1.3.46). Catalysed by 4-hydroxymandelate oxidase: PQ455_04365.
